Degradation of flavonoids - Mitsuaria sp. 7
KEGG pathway miu00946
Organism: Mitsuaria sp. 7 (Prokaryotes > Bacteria > Betaproteobacteria > Roseateles)
Derived from the reference map by orthology, which does not show that the pathway is active here.
Class: Metabolism > Biosynthesis of other secondary metabolites

## Reactions
- Daidzin => Daidzein. Daidzin + H2O <=> Daidzein + beta-D-Glucose (R13051, EC 3.2.1.21). Catalysed by beta-glucosidase: ABE85_25325.
- Genistin => Genistein. Genistin + H2O <=> Genistein + beta-D-Glucose (R13052, EC 3.2.1.21). Catalysed by beta-glucosidase: ABE85_25325.
- Isoquercitrin => Quercetin. Isoquercitrin + H2O <=> Quercetin + beta-D-Glucose (R13065, EC 3.2.1.21). Catalysed by beta-glucosidase: ABE85_25325.
- Naringenin 7-O-beta-D-glucoside => Naringenin. Naringenin 7-O-beta-D-glucoside + H2O <=> Naringenin + beta-D-Glucose (R13081, EC 3.2.1.21). Catalysed by beta-glucosidase: ABE85_25325.
